# DNA damage response > nucleotide excision repair (NER) > multi-functional TFIIh complex > CAK kinase module > cyclin-dependent kinase subunit

Organism: Allium sativum
Source: MapMan bin assignment (PLAZA 5.0)

Genes assigned to this bin (2):
- Asa1G04009
- Asa4G04102

Identifier: 14.6.3.1.3
Parent bin: DNA damage response > nucleotide excision repair (NER) > multi-functional TFIIh complex > CAK kinase module
